Carbamoyl phosphate degradation in Anaerococcus vaginalis ATCC 51170

Class: Metabolic intermediate metabolism. Proteins placed by automatic annotation (unreviewed entries).

Sub-pathway: CO(2) and NH(3) from carbamoyl phosphate
Step 1 of 1: carbamate kinase (EC 2.7.2.2). Genes: arcC (HMPREF0078_1126, C7HUW3)
  hydrogencarbonate + NH4(+) + ATP = carbamoyl phosphate + ADP + H2O + H(+) [RHEA:10152]
